Bladder cancer - Rattus norvegicus (rat)
KEGG pathway rno05219
Organism: Rattus norvegicus (rat) (Eukaryotes > Animals > Mammals > Rodents)
Genes are placed on KEGG's reference pathway by orthology. The organism may not use every step.
Class: Human Diseases > Cancer: specific types

The urothelium covers the luminal surface of almost the entire urinary tract, extending from the renal pelvis, through the ureter and bladder, to the proximal urethra. The majority of urothelial carcinoma are bladder carcinomas, and urothelial carcinomas of the renal pelvis and ureter account for only approximately 7% of the total. Urothelial tumours arise and evolve through divergent phenotypic pathways. Some tumours progress from urothelial hyperplasia to low-grade non-invasive superficial papillary tumours. More aggressive variants arise either from flat, high-grade carcinoma in situ (CIS) and progress to invasive tumours, or they arise de novo as invasive tumours. Low-grade papillary tumors frequently show a constitutive activation of the receptor tyrosine kinase-Ras pathway, exhibiting activating mutations in the HRAS and fibroblast growth factor receptor 3 (FGFR3) genes. In contrast, CIS and invasive tumors frequently show alterations in the TP53 and RB genes and pathways. Invasion and metastases are promoted by several factors that alter the tumour microenvironment, including the aberrant expression of E-cadherins (E-cad), matrix metalloproteinases (MMPs), angiogenic factors such as vascular endothelial growth factor (VEGF).

## Interactions and regulation
Hras activates Braf/Raf1/Araf.
Braf/Raf1/Araf activates Map2k1/Map2k2 by phosphorylation.
Map2k1/Map2k2 activates Mapk1/Mapk3 by phosphorylation.
Mapk1/Mapk3 activates Rps6ka5 by phosphorylation.
Fgfr3 acts indirectly on Kras/Nras/Hras.
Kras/Nras/Hras activates Braf/Raf1/Araf.
Rassf1 has lost its interaction with Kras/Nras/Hras.
Dapk1/Dapk3 has lost its interaction with Mapk1/Mapk3.
Cdkn2a has lost its interaction with Mdm2.
Mdm2 inhibits Tp53.
Cdkn1a has lost its interaction with the complex of Cdk4 + Ccnd1.
The complex of Cdk4 + Ccnd1 phosphorylates Rb1.
Cdkn2a has lost its interaction with the complex of Cdk4 + Ccnd1.
E2f3/E2f1/E2f2 dissociates from Rb1.
Egf activates Erbb2 and Egfr.

## Genes
Fgfr3 (84489): fibroblast growth factor receptor 3 precursor [K05094; EC 2.7.10.1]
Hras (293621): GTPase HRas [K02833]
Hrasl1 (367858): GTPase HRas [K02833]
Kras (24525): GTPase KRas [K07827]
Nras (24605): GTPase NRas [K07828]
Araf (64363): serine/threonine-protein kinase A-Raf isoform 1 [K08845; EC 2.7.11.1]
Braf (114486): serine/threonine-protein kinase B-raf isoform X6 [K04365; EC 2.7.11.1]
Raf1 (24703): RAF proto-oncogene serine/threonine-protein kinase [K04366; EC 2.7.11.1]
Map2k1 (170851): dual specificity mitogen-activated protein kinase kinase 1 [K04368; EC 2.7.12.2]
Map2k2 (58960): dual specificity mitogen-activated protein kinase kinase 2 [K04369; EC 2.7.12.2]
Mapk1 (116590): mitogen-activated protein kinase 1 [K04371; EC 2.7.11.24]
Mapk3 (50689): mitogen-activated protein kinase 3 [K04371; EC 2.7.11.24]
Rps6ka5 (314384): ribosomal protein S6 kinase alpha-5 [K04445; EC 2.7.11.1]
Myc (24577): myc proto-oncogene protein [K04377]
Rassf1 (363140): ras association domain-containing protein 1 isoform 2 [K09850]
Dapk1 (306722): death-associated protein kinase 1 [K08803; EC 2.7.11.1]
Dapk3 (64391): death-associated protein kinase 3 [K08803; EC 2.7.11.1]
Cdkn2a (25163): cyclin-dependent kinase inhibitor 2A [K06621]
Mdm2 (314856): E3 ubiquitin-protein ligase Mdm2 [K06643; EC 2.3.2.27]
Tp53 (24842): cellular tumor antigen p53 [K04451]
Cdkn1a (114851): cyclin-dependent kinase inhibitor 1 [K06625]
Ccnd1 (58919): G1/S-specific cyclin-D1 [K04503]
Cdk4 (94201): cyclin-dependent kinase 4 [K02089; EC 2.7.11.22]
Rb1 (24708): retinoblastoma-associated protein [K06618]
E2f1 (399489): transcription factor E2F1 [K17454]
E2f2 (684111): transcription factor E2F2 isoform X2 [K09389]
E2f3 (291105): transcription factor E2F3 [K06620]
Thbs1 (445442): thrombospondin-1 precursor [K16857]
Hbegf (25433): proheparin-binding EGF-like growth factor precursor [K08523]
Mmp2 (81686): 72 kDa type IV collagenase precursor [K01398; EC 3.4.24.24]
Mmp9 (81687): matrix metalloproteinase-9 precursor [K01403; EC 3.4.24.35]
Upk3a (315190): uroplakin-3a precursor [K19520]
Src (83805): proto-oncogene tyrosine-protein kinase Src [K05704; EC 2.7.10.2]
Egf (25313): pro-epidermal growth factor precursor [K04357]
Erbb2 (24337): receptor tyrosine-protein kinase erbB-2 precursor [K05083; EC 2.7.10.1]
Egfr (24329): epidermal growth factor receptor precursor [K04361; EC 2.7.10.1]
Tymp (315219): thymidine phosphorylase [K00758; EC 2.4.2.4]
Vegfa (83785): vascular endothelial growth factor A isoform 6 precursor [K05448]
Mmp1 (300339): interstitial collagenase precursor [K01388; EC 3.4.24.7]
Mmp1b (300338): interstitial collagenase B [K01388; EC 3.4.24.7]
Cdh1 (83502): cadherin-1 precursor [K05689]

## Related pathways
MAPK signaling pathway; ErbB signaling pathway; Cell cycle; p53 signaling pathway; VEGF signaling pathway; Adherens junction

## References
Mitra AP et al. Molecular pathways in invasive bladder cancer: new insights into mechanisms, progression, and target identification. J Clin Oncol 24:5552-64 (2006) doi:10.1200/JCO.2006.08.2073
Wolff EM et al. Mechanisms of Disease: genetic and epigenetic alterations that drive bladder cancer. Nat Clin Pract Urol 2:502-10 (2005) doi:10.1038/ncpuro0318
Wu XR. Urothelial tumorigenesis: a tale of divergent pathways. Nat Rev Cancer 5:713-25 (2005) doi:10.1038/nrc1697
Brown NS et al. Thymidine phosphorylase induces carcinoma cell oxidative stress and promotes secretion of angiogenic factors. Cancer Res 60:6298-302 (2000)
Bellmunt J et al. Novel approaches with targeted therapies in bladder cancer. Therapy of bladder cancer by blockade of the epidermal growth factor receptor family. Crit Rev Oncol Hematol 46 Suppl:S85-104 (2003) doi:10.1016/S1040-8428(03)00067-2
Sugano K and Kakizoe T. Genetic alterations in bladder cancer and their clinical applications in molecular tumor staging. Nat Clin Pract Urol 3:642-52 (2006) doi:10.1038/ncpuro0649
Dunn KL et al. The Ras-MAPK signal transduction pathway, cancer and chromatin remodeling. Biochem Cell Biol 83:1-14 (2005) doi:10.1139/o04-121
Williams SG and Stein JP. Molecular pathways in bladder cancer. Urol Res 32:373-85 (2004) doi:10.1007/s00240-003-0345-y
